Pentose and glucuronate interconversion in Aquisphaera giovannonii

Class: Carbohydrate metabolism. Proteins placed by automatic annotation (unreviewed entries).

Other members. Genes: uxaC (OJF2_48900, A0A5B9W860)
